A KEGG organism pathway
Organism: Ictidomys tridecemlineatus (thirteen-lined ground squirrel) (Eukaryotes > Animals > Mammals > Rodents)
Derived from the reference map by orthology, which does not show that the pathway is active here.

[Interactions and regulation (reference wiring, genes placed by orthology)]
L-Glutamate activates Gria1 group (Gria1, Gria2, Gria3, Gria4) and Grm1/Grm5.
Grm1/Grm5 activates 101971998 [GNAQ].
101971998 [GNAQ] activates Plcb1 group (Plcb1, Plcb2, Plcb3, Plcb4).
Plcb1 group activates Diacylglycerol.
Diacylglycerol activates Prkca/Prkcb/Prkcg.
D-myo-Inositol 1,4,5-trisphosphate activates Itpr1/Itpr2/Itpr3.
Calcium cation activates Prkca/Prkcb/Prkcg.
2-Arachidonoylglycerol activates Cnr1.
Cnr1 activates Gnai3 group (Gnai3, Gnai1, Gnai2, Gnao1, Gnb1, Gnb2, Gnb3, Gnb4, Gnb5, Gng2, Gng3, Gng4, Gng5, Gng7, Gng8, Gng11, Gng14, Gng12, Gng13, Gngt1, Gngt2, 101954847 [GNG10], 101964645 [GNG10]).
Gnai3 group activates Kcnj3 group (Kcnj3, Kcnj6, Kcnj9, Kcnj5) and Mapk3 group (Mapk3, Mapk1, Mapk8, Mapk10, Mapk9, Mapk11, Mapk12, Mapk13, Mapk14).
Gnai3 group inhibits Cacna1a/Cacna1b and Adcy1 group (Adcy1, Adcy2, Adcy3, Adcy4, Adcy5, Adcy6, Adcy7, Adcy8, Adcy9).
Anandamide activates Cnr1.
Adcy1 group activates 3',5'-Cyclic AMP.
3',5'-Cyclic AMP activates Prkaca/Prkacb.
2-Arachidonoylglycerol is linked to Cnr1 (relation type not given).
Cnr1 is linked to Gnai3 group (relation type not given).
Gnai3 group is linked to Adcy1 group (relation type not given).
Adcy1 group is linked to 3',5'-Cyclic AMP (relation type not given).
3',5'-Cyclic AMP is linked to Prkaca/Prkacb (relation type not given).
Prkaca/Prkacb inhibits ND1 group (ND1, ND2, ND3, ND4, ND4L, ND5, ND6, Ndufv1, Ndufv2, Ndufv3, Ndufa1, Ndufa2, Ndufa3, Coxfa4l2, Coxfa4, Ndufa5, Ndufa6, Ndufa7, Ndufa8, Ndufa9, Ndufa10, Ndufab1, Ndufa11, Ndufa12, Ndufa13, Ndufb1, Ndufb2, Ndufb3, Ndufb4, Ndufb5, Ndufb6, Ndufb7, Ndufb8, Ndufb9, Ndufb10, Ndufb11, Ndufs1, Ndufs2, Ndufs3, Ndufs4, Ndufs5, Ndufs6, Ndufs7, Ndufs8, Ndufc1, Ndufc2, 101977537 [NDUFA2], 101977816 [NDUFA2], 101957376 [NDUFA4], 101975601 [NDUFB4]).
Anandamide is linked to Cnr1 (relation type not given).

[Genes]
Mgll (101965013): monoglyceride lipase [K01054; EC 3.1.1.23]
Prkca (101970466): protein kinase C alpha type [K02677; EC 2.7.11.13]
ND1 (24576609): NADH dehydrogenase subunit 1 [K03878; EC 7.1.1.2]
ND2 (24576612): NADH dehydrogenase subunit 2 [K03879; EC 7.1.1.2]
ND3 (24576621): NADH dehydrogenase subunit 3 [K03880; EC 7.1.1.2]
ND4 (24576624): NADH dehydrogenase subunit 4 [K03881; EC 7.1.1.2]
ND4L (24576595): NADH dehydrogenase subunit 4L [K03882; EC 7.1.1.2]
ND5 (24576598): NADH dehydrogenase subunit 5 [K03883; EC 7.1.1.2]
ND6 (24576601): NADH dehydrogenase subunit 6 [K03884; EC 7.1.1.2]
Ndufs1 (101961283): NADH-ubiquinone oxidoreductase 75 kDa subunit, mitochondrial isoform X1 [K03934; EC 7.1.1.2]
Ndufs2 (101964264): NADH dehydrogenase [ubiquinone] iron-sulfur protein 2, mitochondrial isoform X1 [K03935; EC 7.1.1.2]
Ndufs3 (101972781): NADH dehydrogenase [ubiquinone] iron-sulfur protein 3, mitochondrial [K03936; EC 7.1.1.2]
Ndufs4 (101964355): NADH dehydrogenase [ubiquinone] iron-sulfur protein 4, mitochondrial isoform X2 [K03937]
Ndufs5 (101962910): NADH dehydrogenase [ubiquinone] iron-sulfur protein 5 [K03938]
Ndufs6 (101954310): NADH dehydrogenase [ubiquinone] iron-sulfur protein 6, mitochondrial [K03939]
Ndufs7 (101977577): NADH dehydrogenase [ubiquinone] iron-sulfur protein 7, mitochondrial isoform X1 [K03940; EC 7.1.1.2]
Ndufs8 (101965462): NADH dehydrogenase [ubiquinone] iron-sulfur protein 8, mitochondrial isoform X4 [K03941; EC 7.1.1.2]
Ndufv1 (101967499): NADH dehydrogenase [ubiquinone] flavoprotein 1, mitochondrial [K03942; EC 7.1.1.2]
Ndufv2 (101962428): NADH dehydrogenase [ubiquinone] flavoprotein 2, mitochondrial [K03943; EC 7.1.1.2]
Ndufv3 (101967848): NADH dehydrogenase [ubiquinone] flavoprotein 3, mitochondrial isoform X1 [K03944]
Ndufa1 (101955935): NADH dehydrogenase [ubiquinone] 1 alpha subcomplex subunit 1 [K03945]
Ndufa2 (101977458): NADH dehydrogenase [ubiquinone] 1 alpha subcomplex subunit 2 [K03946]
101977537: NADH dehydrogenase (ubiquinone) 1 alpha subcomplex subunit 2 [K03946]
101977816: NADH dehydrogenase (ubiquinone) 1 alpha subcomplex subunit 2 [K03946]
Ndufa3 (101969181): NADH dehydrogenase [ubiquinone] 1 alpha subcomplex subunit 3 [K03947]
101957376: NADH dehydrogenase (ubiquinone) 1 alpha subcomplex subunit 4 [K03948]
Coxfa4l2 (101969237): NADH dehydrogenase [ubiquinone] 1 alpha subcomplex subunit 4-like 2 isoform X1 [K03948]
Coxfa4 (101977887): cytochrome c oxidase subunit NDUFA4 [K03948]
Ndufa5 (101972317): NADH dehydrogenase [ubiquinone] 1 alpha subcomplex subunit 5 [K03949]
Ndufa6 (101960435): NADH dehydrogenase [ubiquinone] 1 alpha subcomplex subunit 6 isoform X2 [K03950]
Ndufa7 (101974860): NADH dehydrogenase [ubiquinone] 1 alpha subcomplex subunit 7 isoform X1 [K03951]
Ndufa8 (101963107): NADH dehydrogenase [ubiquinone] 1 alpha subcomplex subunit 8 [K03952]
Ndufa9 (101972229): NADH dehydrogenase [ubiquinone] 1 alpha subcomplex subunit 9, mitochondrial [K03953]
Ndufa10 (101955347): NADH dehydrogenase [ubiquinone] 1 alpha subcomplex subunit 10, mitochondrial [K03954]
Ndufab1 (101978007): acyl carrier protein, mitochondrial [K03955]
Ndufa11 (101956576): NADH dehydrogenase [ubiquinone] 1 alpha subcomplex subunit 11 [K03956]
Ndufb1 (120886153): NADH dehydrogenase [ubiquinone] 1 beta subcomplex subunit 1 [K03957]
Ndufb2 (101970949): NADH dehydrogenase [ubiquinone] 1 beta subcomplex subunit 2, mitochondrial [K03958]
Ndufb3 (101957101): NADH dehydrogenase [ubiquinone] 1 beta subcomplex subunit 3 [K03959]
101975601: NADH dehydrogenase (ubiquinone) 1 beta subcomplex subunit 4 [K03960]
Ndufb4 (101978209): NADH dehydrogenase [ubiquinone] 1 beta subcomplex subunit 4 [K03960]
Ndufb5 (101956965): NADH dehydrogenase [ubiquinone] 1 beta subcomplex subunit 5, mitochondrial [K03961]
Ndufb6 (101958105): NADH dehydrogenase [ubiquinone] 1 beta subcomplex subunit 6 [K03962]
Ndufb7 (101973463): NADH dehydrogenase [ubiquinone] 1 beta subcomplex subunit 7 [K03963]
Ndufb8 (101963444): NADH dehydrogenase [ubiquinone] 1 beta subcomplex subunit 8, mitochondrial [K03964]
Ndufb9 (101960422): NADH dehydrogenase [ubiquinone] 1 beta subcomplex subunit 9 [K03965]
Ndufb10 (101970290): NADH dehydrogenase [ubiquinone] 1 beta subcomplex subunit 10 [K03966]
Ndufc1 (101958958): NADH dehydrogenase [ubiquinone] 1 subunit C1, mitochondrial [K03967]
Ndufc2 (101967941): NADH dehydrogenase [ubiquinone] 1 subunit C2 [K03968]
Cnr1 (101964948): cannabinoid receptor 1 [K04277]
Cacna1a (101960999): voltage-dependent calcium channel P/Q type alpha-1A [K04344]
Prkaca (101963269): cAMP-dependent protein kinase catalytic subunit alpha [K04345; EC 2.7.11.11]
Prkacb (101967689): cAMP-dependent protein kinase catalytic subunit beta isoform X1 [K04345; EC 2.7.11.11]
Gng14 (101956398): putative guanine nucleotide-binding protein G(I)/G(S)/G(O) subunit gamma-14 [K04347]
Gng12 (101975241): guanine nucleotide-binding protein G(I)/G(S)/G(O) subunit gamma-12 [K04347]
Mapk3 (101957333): mitogen-activated protein kinase 3 [K04371; EC 2.7.11.24]
Mapk1 (101970679): mitogen-activated protein kinase 1 [K04371; EC 2.7.11.24]
Mapk8 (101963371): mitogen-activated protein kinase 8 isoform X2 [K04440; EC 2.7.11.24]
Mapk10 (101976523): mitogen-activated protein kinase 10 isoform X1 [K04440; EC 2.7.11.24]
Mapk9 (101978549): mitogen-activated protein kinase 9 isoform X2 [K04440; EC 2.7.11.24]
Mapk11 (101963453): mitogen-activated protein kinase 11 [K04441; EC 2.7.11.24]
Mapk12 (101963744): mitogen-activated protein kinase 12 isoform X1 [K04441; EC 2.7.11.24]
Mapk13 (101965101): mitogen-activated protein kinase 13 isoform X2 [K04441; EC 2.7.11.24]
Mapk14 (101965394): mitogen-activated protein kinase 14 isoform X1 [K04441; EC 2.7.11.24]
Gnao1 (101973300): guanine nucleotide-binding protein G(o) subunit alpha [K04534]
Gnb1 (101972729): guanine nucleotide-binding protein G(I)/G(S)/G(T) subunit beta-1 [K04536]
Gnb2 (101978298): guanine nucleotide-binding protein G(I)/G(S)/G(T) subunit beta-2 [K04537]
Gnb4 (101975134): guanine nucleotide-binding protein subunit beta-4 isoform X1 [K04538]
Gnb5 (101963760): guanine nucleotide-binding protein subunit beta-5 [K04539]
Gng3 (101962777): guanine nucleotide-binding protein G(I)/G(S)/G(O) subunit gamma-3 [K04540]
Gng4 (101963674): guanine nucleotide-binding protein G(I)/G(S)/G(O) subunit gamma-4 [K04541]
Gng5 (101965569): guanine nucleotide-binding protein G(I)/G(S)/G(O) subunit gamma-5 [K04542]
Gng7 (101962695): guanine nucleotide-binding protein G(I)/G(S)/G(O) subunit gamma-7 [K04543]
Gng8 (106145241): guanine nucleotide-binding protein G(I)/G(S)/G(O) subunit gamma-8 isoform X2 [K04544]
101954847: guanine nucleotide-binding protein G(I)/G(S)/G(O) subunit gamma-10 [K04545]
101964645: guanine nucleotide-binding protein G(I)/G(S)/G(O) subunit gamma-10 [K04545]
Gng11 (101966092): guanine nucleotide-binding protein G(I)/G(S)/G(O) subunit gamma-11 [K04546]
Gng13 (101970818): guanine nucleotide-binding protein G(I)/G(S)/G(O) subunit gamma-13 [K04547]
Gngt1 (101966388): guanine nucleotide-binding protein G(T) subunit gamma-T1 isoform X1 [K04548]
Gngt2 (101969446): guanine nucleotide-binding protein G(I)/G(S)/G(O) subunit gamma-T2 [K04549]
Grm1 (101955221): metabotropic glutamate receptor 1 isoform X1 [K04603]
Grm5 (101963481): metabotropic glutamate receptor 5 isoform X1 [K04604]
Gnai3 (101957854): guanine nucleotide-binding protein G(i) subunit alpha-3 isoform X1 [K04630]
Gnai1 (101959882): guanine nucleotide-binding protein G(i) subunit alpha-1 [K04630]
Gnai2 (101974200): guanine nucleotide-binding protein G(i) subunit alpha-2 isoform X1 [K04630]
101971998: guanine nucleotide-binding protein G(q) subunit alpha [K04634]
Cacna1b (101967513): voltage-dependent N-type calcium channel subunit alpha-1B isoform X14 [K04849]
Cacna1c (101960408): voltage-dependent L-type calcium channel subunit alpha-1C isoform X1 [K04850]
Cacna1d (101956898): voltage-dependent L-type calcium channel subunit alpha-1D isoform X14 [K04851]
Cacna1f (101975826): voltage-dependent L-type calcium channel subunit alpha-1F isoform X1 [K04853]
Cacna1s (101963720): voltage-dependent L-type calcium channel subunit alpha-1S [K04857]
Itpr1 (101962775): inositol 1,4,5-trisphosphate receptor type 1 isoform X9 [K04958]
Itpr2 (101962301): inositol 1,4,5-trisphosphate receptor type 2 isoform X1 [K04959]
Itpr3 (101975553): inositol 1,4,5-trisphosphate receptor type 3 isoform X2 [K04960]
Kcnj3 (101966839): potassium inwardly-rectifying channel subfamily J member 3 [K04997]
Kcnj5 (101964580): potassium inwardly-rectifying channel subfamily J member 5 [K04999]
Kcnj6 (101976438): potassium inwardly-rectifying channel subfamily J member 6 [K05000]
Kcnj9 (101967143): potassium inwardly-rectifying channel subfamily J member 9 [K05002]
Gabra3 (101964998): gamma-aminobutyric acid receptor subunit alpha [K05175]
Gabra2 (101969359): gamma-aminobutyric acid receptor subunit alpha [K05175]
Gabra1 (101969583): gamma-aminobutyric acid receptor subunit alpha [K05175]
Gabra5 (101969821): gamma-aminobutyric acid receptor subunit alpha [K05175]
Gabra6 (101969877): gamma-aminobutyric acid receptor subunit alpha [K05175]
Gabra4 (101969933): gamma-aminobutyric acid receptor subunit alpha [K05175]
Gabrb3 (101970286): gamma-aminobutyric acid receptor subunit beta [K05181]
Gabrb2 (101970346): gamma-aminobutyric acid receptor subunit beta [K05181]
Gabrb1 (101970886): gamma-aminobutyric acid receptor subunit beta [K05181]
Gabrd (101971873): gamma-aminobutyric acid receptor subunit delta [K05184]
Gabre (101965496): gamma-aminobutyric acid receptor subunit epsilon [K05185]
Gabrg1 (101969078): gamma-aminobutyric acid receptor subunit gamma [K05186]
Gabrg2 (101969293): gamma-aminobutyric acid receptor subunit gamma [K05186]
Gabrg3 (101969526): gamma-aminobutyric acid receptor subunit gamma [K05186]
Gabrr2 (101962285): gamma-aminobutyric acid receptor subunit rho [K05190]
Gabrr1 (101962575): gamma-aminobutyric acid receptor subunit rho [K05190]
Gabrr3 (101964219): gamma-aminobutyric acid receptor subunit rho [K05190]
Gabrq (101964710): gamma-aminobutyric acid receptor subunit theta [K05192]
Gria1 (101958290): glutamate receptor 1 isoform X1 [K05197]
Gria2 (101975335): glutamate receptor 2 isoform X2 [K05198]
Gria3 (101975462): glutamate receptor 3 isoform X1 [K05199]
Gria4 (101978028): glutamate receptor 4 [K05200]
Plcb1 (101954421): 1-phosphatidylinositol 4,5-bisphosphate phosphodiesterase beta-1 isoform X1 [K05858; EC 3.1.4.11]
Plcb2 (101958232): 1-phosphatidylinositol 4,5-bisphosphate phosphodiesterase beta-2 isoform X1 [K05858; EC 3.1.4.11]
Plcb3 (101961077): 1-phosphatidylinositol 4,5-bisphosphate phosphodiesterase beta-3 isoform X1 [K05858; EC 3.1.4.11]
Plcb4 (101978560): 1-phosphatidylinositol 4,5-bisphosphate phosphodiesterase beta-4 [K05858; EC 3.1.4.11]
Gnb3 (101956319): guanine nucleotide-binding protein G(I)/G(S)/G(T) subunit beta-3 [K07825]
Gng2 (101968522): guanine nucleotide-binding protein G(I)/G(S)/G(O) subunit gamma-2 [K07826]
Adcy1 (101964920): adenylate cyclase type 1 [K08041; EC 4.6.1.1]
Adcy2 (101968846): adenylate cyclase type 2 isoform X1 [K08042; EC 4.6.1.1]
Adcy3 (101960649): adenylate cyclase type 3 [K08043; EC 4.6.1.1]
Adcy4 (101960436): adenylate cyclase type 4 isoform X1 [K08044; EC 4.6.1.1]
Adcy5 (101977788): adenylate cyclase type 5 isoform X1 [K08045; EC 4.6.1.1]
Adcy6 (101966810): adenylate cyclase type 6 isoform X1 [K08046; EC 4.6.1.1]
Adcy7 (101966082): adenylate cyclase type 7 isoform X1 [K08047; EC 4.6.1.1]
Adcy8 (101954767): adenylate cyclase type 8 isoform X1 [K08048; EC 4.6.1.1]
Adcy9 (101974517): adenylate cyclase type 9 [K08049; EC 4.6.1.1]
Ndufb11 (101957136): NADH dehydrogenase [ubiquinone] 1 beta subcomplex subunit 11, mitochondrial [K11351]
Ndufa12 (106144863): NADH dehydrogenase [ubiquinone] 1 alpha subcomplex subunit 12 isoform X1 [K11352]
Ndufa13 (101975524): NADH dehydrogenase [ubiquinone] 1 alpha subcomplex subunit 13 isoform X1 [K11353]
Ptgs2 (101959207): prostaglandin G/H synthase 2 [K11987; EC 1.14.99.1]
101968980: prostaglandin-endoperoxide synthase 2 [K11987; EC 1.14.99.1]
Slc17a7 (101958333): MFS transporter, ACS family, solute carrier family 17 (sodium-dependent inorganic phosphate cotransporter), member 6/7/8 [K12302]
Slc17a6 (101963352): MFS transporter, ACS family, solute carrier family 17 (sodium-dependent inorganic phosphate cotransporter), member 6/7/8 [K12302]
Slc17a8 (101974915): MFS transporter, ACS family, solute carrier family 17 (sodium-dependent inorganic phosphate cotransporter), member 6/7/8 [K12302]
Abhd6 (101971951): abhydrolase domain-containing protein 6 [K13700; EC 3.1.1.23]
Dagla (101972312): sn1-specific diacylglycerol lipase [K13806; EC 3.1.1.116]
Daglb (101976689): sn1-specific diacylglycerol lipase [K13806; EC 3.1.1.116]
Slc32a1 (101958015): solute carrier family 32 (vesicular inhibitory amino acid transporter) [K15015]
Rims1 (101957655): regulating synaptic membrane exocytosis protein 1 [K15291]
Faah (101975367): fatty acid amide hydrolase [K15528; EC 3.5.1.99]
Prkcb (101954994): protein kinase C beta type [K19662; EC 2.7.11.13]
Prkcg (101964638): protein kinase C gamma type [K19663; EC 2.7.11.13]

The pathway described above: Retrograde endocannabinoid signaling - Ictidomys tridecemlineatus (thirteen-lined ground squirrel)
KEGG pathway iti04723
Class: Organismal Systems > Nervous system
